One subsystem of 2584944.3 (emmamglass/ProbioticsAndWomensHealth), a genome-scale metabolic model of Sutterella faecalis: 21 reactions and 27 genes.
The model file names no subsystems; reactions are grouped by the subsystem or pathway that their identifiers have in BiGG, VMH, KEGG or MetaCyc, so a group may be only a fragment of its pathway.
Gene identifiers with a prefix, such as ttm:Tthe_0864, appear to be sequence matches in KEGG and can belong to other species.

1. ALCOHOL-DEHYDROG-RXN, EC 1.1.1.1, 1.1.1.71
   Ethanol + NAD <-> Acetaldehyde + NADH + H+  (cytosol)
   Genes: ttm:Tthe_0864

2. Aldehyde Dehydrogenase, Putative (Aldh), EC 1.2.1.3, 1.2.1.5
   H2O + NAD + Acetaldehyde <-> NADH + Acetate + 2 H+  (cytosol)
   Genes: sld:T261_0279 or sutk:FG381_02705 or sutk:FG381_04580

3. Acetate--Coa Ligase (Adp-Forming), EC 6.2.1.13
   ATP + CoA + Acetate <-> ADP + Phosphate + Acetyl-CoA  (cytosol)
   Genes: rci:RCIX1774 or pho:PH0766

4. pyruvate synthase, EC 1.2.7.-, 1.2.7.1
   CoA + Pyruvate + 2 Oxidizedferredoxin <-> CO2 + Acetyl-CoA + H+ + 2 Reducedferredoxin  (cytosol)
   Genes: sutk:FG381_08210 or sutk:FG381_08220 or sutk:FG381_08215

5. Acetyl-Coa Synthetase, EC 6.2.1.1
   ATP + CoA + Acetate -> PPi + AMP + Acetyl-CoA + H+  (cytosol)
   Genes: mhd:Marky_1817

6. Itp:Oxaloacetate Carboxy-Lyase (Adding Itp; Phosphoenolpyruvate-Forming), EC 4.1.1.32
   ITP + Oxaloacetate -> IDP + CO2 + Phosphoenolpyruvate  (cytosol)
   Genes: tbz:BK011_03200

7. Gtp:Oxaloacetate Carboxy-Lyase (Adding Gtp;Phosphoenolpyruvate-Forming), EC 4.1.1.32
   Oxaloacetate + GTP <-> CO2 + GDP + Phosphoenolpyruvate  (cytosol)
   Genes: tbz:BK011_03200

8. 14-3-2-protein, EC 4.2.1.11
   2-Phospho-D-glycerate <-> H2O + Phosphoenolpyruvate  (cytosol)
   Genes: sutk:FG381_10445

9. Ethanol:Cytochrome C Oxidoreductase, EC 1.1.2.8
   Pyrroloquinoline-quinone + Ethanol -> Acetaldehyde + PQQH2  (cytosol)
   Genes: rbh:B4966_08200

10. Phosphoglucomutase, EC 5.4.2.2, 5.4.2.5
   Glucose-1-phosphate <-> D-glucose-6-phosphate  (cytosol)
   Genes: sutk:FG381_07145 or salx:SALLE_v1c03860

11. Glucose-6-Phosphate Isomerase, EC 5.1.3.15, 5.3.1.9
   D-glucose-6-phosphate <-> beta-D-Glucose 6-phosphate  (cytosol)
   Genes: xve:BJD12_12100 or sutk:FG381_07140 or splb:SFPGR_17730

12. Glucose-6-Phosphate Isomerase, EC 5.3.1.9
   beta-D-Glucose 6-phosphate <-> D-fructose-6-phosphate  (cytosol)
   Genes: sutk:FG381_07140

13. D-fructose 1,6-diphosphatase, EC 3.1.3.11
   1,6-di-O-phosphonato-beta-D-fructofuranose + H2O <-> Phosphate + 6-O-phosphonato-beta-D-fructofuranose  (cytosol)
   Genes: sutk:FG381_06625

14. RXN-6182, EC 5.3.1.9
   6-O-phosphonato-alpha-D-glucopyranose <-> 6-O-phosphonato-beta-D-fructofuranose  (cytosol)
   Genes: sutk:FG381_07140

15. 3-PGK, EC 2.7.2.3
   ATP + 3-Phosphoglycerate <-> ADP + 1,3-Bisphospho-D-glycerate  (cytosol)
   Genes: dsd:GD606_04755 or sutk:FG381_09370

16. 3-phosphoglyceraldehyde dehydrogenase, EC 1.2.1.12, 1.2.1.59
   NAD + Phosphate + Glyceraldehyde3-phosphate <-> NADH + H+ + 1,3-Bisphospho-D-glycerate  (cytosol)
   Genes: sutk:FG381_09360

17. 1,6-Diphosphofructose aldolase, EC 4.1.2.13
   1,6-di-O-phosphonato-beta-D-fructofuranose <-> Glycerone-phosphate + Glyceraldehyde3-phosphate  (cytosol)
   Genes: sutk:FG381_06510

18. Triosephosphate Isomerase, EC 5.3.1.1
   Glyceraldehyde3-phosphate <-> Glycerone-phosphate  (cytosol)
   Genes: sutk:FG381_04930

19. 2-Phospho-D-glycerate 2,3-phosphomutase, EC 5.4.2.1, 5.4.2.11, 5.4.2.12
   3-Phosphoglycerate <-> 2-Phospho-D-glycerate  (cytosol)
   Genes: sutk:FG381_12260

20. (S)-Lactate:NAD+ oxidoreductase, EC 1.1.1.27
   NAD + L-Lactate <-> NADH + Pyruvate + H+  (cytosol)
   Genes: bgl:bglu_2g19240

21. pyruvate dehydrogenase E1 component alpha subunit, EC 1.2.4.1, 2.2.1.6, 4.1.1.1
   Pyruvate + TPP + H+ -> CO2 + 2-Hydroxyethyl-ThPP  (cytosol)
   Genes: rub:GBA63_11955

Subsystem: Glycolysis / Gluconeogenesis